Lipoprotein biosynthesis (signal peptide cleavage) in Paenibacillus antarcticus

Class: Protein modification. Proteins placed by automatic annotation (unreviewed entries).

Other members. Genes: lspA (PBAT_11440, A0A168PBS3), lspA (PBAT_08900, A0A168PI51)
